# Bacillus thuringiensis BLB1

Carbohydrate-active enzymes of this genome, by CAZy family (locus or protein name [GenBank protein]).
Taxonomy ID: 1428
Lineage: cellular organisms; Bacteria; Bacillati; Bacillota; Bacilli; Caryophanales; Bacillaceae; Bacillus; Bacillus cereus group
Glycoside Hydrolases (GH) in 37 proteins; GlycosylTransferases (GT) in 53 proteins; Polysaccharide Lyases (PL) in 1 proteins; Carbohydrate Esterases (CE) in 13 proteins; Auxiliary Activitys (AA) in 3 proteins; Carbohydrate-Binding Modules (CBM) in 18 proteins

GH1
  PJW01_15990 [WCH14890.1]
GH4
  PJW01_23835 (CelF) [WCH16315.1]
GH5
  PJW01_14750 [WCH14669.1]
GH8
  PJW01_12470 [WCH19538.1]
GH13
  PJW01_03005 [WCH17831.1]
  PJW01_17265 (MalL) [WCH15131.1]
  PJW01_14455 (AmyS) [WCH19891.1]
  PJW01_28150 [WCH17041.1]
  PJW01_29255 (TreC) [WCH17230.1]
GH18
  PJW01_15815 [WCH14858.1]
GH18+CBM2
  PJW01_28225 [WCH17055.1]
GH18+CE4+GT2
  PJW01_14180 [WCH19841.1]
GH23
  PJW01_05515 [WCH18298.1]
  PJW01_09610 (fragment) [WCH19039.1]
  PJW01_30445 (fragment) [WCH20438.1]
  PJW01_30455 (fragment) [WCH20440.1]
  PJW01_32750 (fragment) [WCH20730.1]
GH25
  PJW01_15605 [WCH14824.1]
  PJW01_08720 [WCH18878.1]
  PJW01_00020 [WCH17307.1]
  PJW01_11705 [WCH19410.1]
  PJW01_27865 [WCH16991.1]
GH73
  PJW01_13435 [WCH19707.1]
  PJW01_01155 [WCH17496.1]
GH113
  PJW01_09725 [WCH19058.1]
GH126
  PJW01_23895 [WCH16326.1]
GH170
  PJW01_00735 [WCH17419.1]
  PJW01_00705 [WCH17413.1]
  PJW01_00885 [WCH17448.1]
GHnc
  PJW01_31955 [WCH20576.1]
  PJW01_32115 [WCH20690.1]
  PJW01_06670 [WCH18511.1]
GT1
  PJW01_07525 [WCH18656.1]
  PJW01_11835 [WCH19435.1]
  PJW01_12690 [WCH19579.1]
GT2
  PJW01_03255 [WCH17879.1]
  PJW01_24140 [WCH16374.1]
  PJW01_24940 [WCH16522.1]
  PJW01_23975 [WCH16342.1]
  PJW01_05150 [WCH18231.1]
  PJW01_24120 [WCH16370.1]
  PJW01_24970 [WCH16528.1]
  PJW01_24125 [WCH16371.1]
  PJW01_24955 [WCH16525.1]
  PJW01_14195 [WCH19844.1]
  PJW01_08510 [WCH18840.1]
  PJW01_03275 [WCH17883.1]
GT2+GT2
  PJW01_10765 [WCH19241.1]
  PJW01_28510 [WCH20176.1]
  PJW01_28525 [WCH17111.1]
  PJW01_10740 [WCH19237.1]
  PJW01_10745 [WCH20018.1]
  PJW01_06535 [WCH18485.1]
  PJW01_10735 [WCH19236.1]
GT4
  PJW01_24130 [WCH16372.1]
  PJW01_04875 (BshA) [WCH18180.1]
  PJW01_05155 [WCH18232.1]
  PJW01_21060 [WCH15839.1]
  PJW01_24910 [WCH16517.1]
GT4+GT2
  PJW01_27315 [WCH16890.1]
GT5
  PJW01_21620 (GlgA) [WCH20106.1]
GT26
  PJW01_11470 [WCH19367.1]
  PJW01_24905 [WCH16516.1]
GT28
  PJW01_16740 (MurG) [WCH20065.1]
  PJW01_18535 (MurG) [WCH15365.1]
  PJW01_15930 [WCH14879.1]
  PJW01_28545 [WCH17114.1]
GT35
  PJW01_21615 (GlgP) [WCH15941.1]
GT51
  PJW01_08790 [WCH18892.1]
  PJW01_04465 [WCH18102.1]
  PJW01_28790 [WCH17145.1]
  PJW01_24685 [WCH16472.1]
  PJW01_04945 [WCH18194.1]
  PJW01_02245 [WCH17687.1]
GT102
  PJW01_08515 [WCH18841.1]
GT119
  PJW01_16745 (SpovE) [WCH15033.1]
  PJW01_02115 [WCH17661.1]
  PJW01_13305 [WCH19685.1]
  PJW01_18055 [WCH15278.1]
  PJW01_03250 [WCH17878.1]
  PJW01_16930 [WCH15066.1]
GT121
  PJW01_05145 [WCH18230.1]
GTnc+GTnc
  PJW01_14685 [WCH19930.1]
PL9
  PJW01_09650 (fragment) [WCH19046.1]
CE4
  PJW01_15255 (PdaB) [WCH14761.1]
  PJW01_10000 [WCH19110.1]
  PJW01_28420 (PdaA) [WCH17092.1]
  PJW01_16210 [WCH14932.1]
  PJW01_06625 [WCH18503.1]
  PJW01_26150 (PdaB) [WCH16718.1]
  PJW01_06695 [WCH18516.1]
  PJW01_13415 [WCH19703.1]
  PJW01_23810 [WCH16311.1]
  PJW01_11130 [WCH19304.1]
CE9
  PJW01_17530 (NagA) [WCH20073.1]
CE14
  PJW01_04870 (Bshb1) [WCH18179.1]
AA10
  PJW01_11680 [WCH19405.1]
AA10+CBM5
  PJW01_14620 [WCH19922.1]
  PJW01_11840 [WCH19436.1]
CBM5
  PJW01_14745 [WCH14668.1]
CBM16
  PJW01_23090 [WCH16179.1]
CBM34+GH13
  PJW01_17260 [WCH15130.1]
CBM41+CBM48+GH13
  PJW01_12180 (PulA) [WCH19491.1]
CBM48+GH13
  PJW01_21635 (GlgB) [WCH15944.1]
CBM50
  PJW01_19405 (ExsA) [WCH15528.1]
  PJW01_04620 [WCH18131.1]
  PJW01_04585 [WCH18125.1]
  PJW01_19565 (SpoviD) [WCH15560.1]
CBM50+CBM50
  PJW01_16005 [WCH14893.1]
CBM50+CBM50+GH18
  PJW01_15200 [WCH14751.1]
CBM68+CBM48+GH13
  PJW01_20780 (PulA) [WCH15784.1]
CBM92
  PJW01_14730 [WCH14665.1]